# Cell cycle organisation > germline development > male germ cell division > regulatory factor (DUO3)

Organism: Miscanthus sinensis
Source: MapMan bin assignment (PLAZA 5.0)

Genes assigned to this bin (4):
- Misin04G165500
- Misin18G065000
- Misin19G070100
- MisinT180700

Identifier: 13.7.1.3
Parent bin: Cell cycle organisation > germline development > male germ cell division
